Pathway: Benzoate degradation - Blautia producta DSM 935
KEGG pathway bcoc00362
Organism: Blautia producta DSM 935 (Prokaryotes > Bacteria > Clostridia > Blautia)
The steps and any description are KEGG's general ones. This genome's genes are matched to them by orthology.
Class: Metabolism > Xenobiotics biodegradation and metabolism

Reactions:
2-Carboxy-2,5-dihydro-5-oxofuran-2-acetate <=> 2-Oxo-2,3-dihydrofuran-5-acetate. 2-Carboxy-2,5-dihydro-5-oxofuran-2-acetate <=> 2-Oxo-2,3-dihydrofuran-5-acetate + CO2 (R03470, EC 4.1.1.44). Catalysed by 4-carboxymuconolactone decarboxylase: BLCOC_19160.
(S)-3-Hydroxybutanoyl-CoA => Acetoacetyl-CoA. (S)-3-Hydroxybutanoyl-CoA + NADP+ <=> Acetoacetyl-CoA + NADPH + H+ (R01976, EC 1.1.1.157). Catalysed by 3-hydroxybutyryl-CoA dehydrogenase: hbd (BLCOC_54060).
Acetoacetyl-CoA => Acetyl-CoA. 2 Acetyl-CoA <=> CoA + Acetoacetyl-CoA (R00238, EC 2.3.1.9). Catalysed by acetyl-CoA C-acetyltransferase: BLCOC_53760, thlA (BLCOC_54080).
Glutaconyl-1-CoA => Crotonoyl-CoA. Glutaconyl-1-CoA <=> Crotonoyl-CoA + CO2 (R03028, EC 1.3.8.6, 7.2.4.5). Catalysed by carboxybiotin decarboxylase: gcdB (BLCOC_32060); glutaconyl-CoA/methylmalonyl-CoA decarboxylase subunit gamma: gcdC (BLCOC_32070).
